A KEGG organism pathway
Organism: Anser cygnoides (swan goose) (Eukaryotes > Animals > Birds > Anseriformes)
Derived from the reference map by orthology, which does not show that the pathway is active here.

[Genes]
DAG1 (106048756): dystroglycan 1 [K06265]
TFRC (106044826): transferrin receptor protein 1 [K06503]
LAMP2 (106038540): lysosome-associated membrane glycoprotein 2 isoform X1 [K06528]
LAMP1 (106046443): lysosome-associated membrane glycoprotein 1 [K06528]
FBXL12 (106049482): F-box/LRR-repeat protein 12 [K06563]
NRP2 (106029850): neuropilin 2 [K06819]
MYH11 (106033446): myosin heavy chain 9/10/11/14 [K10352]
MYH9 (106035825): myosin heavy chain 9/10/11/14 [K10352]
MYH10 (106046715): myosin heavy chain 9/10/11/14 [K10352]
PCDH1 (106034400): protocadherin-1 isoform X1 [K16498]
PCDH11X (106037420): protocadherin-11 X-linked isoform X4 [K16498]
PCDH7 (106039094): protocadherin-7 isoform X1 [K16498]
PCDH20 (106041796): protocadherin-20 [K16498]
PCDH9 (106047381): protocadherin-9 isoform X2 [K16498]

The pathway described above: Virion - Lassa virus and SFTS virus - Anser cygnoides (swan goose)
KEGG pathway acyg03273
Class: Genetic Information Processing > Information processing in viruses
